One subsystem of AGORA2 Lactobacillus delbrueckii subsp lactis DSM 20072, a genome-scale metabolic model of Lactobacillus delbrueckii subsp lactis DSM 20072, version 2.01: 6 reactions and 5 genes.
Reactions are grouped by the subsystem they have in other AGORA2 strains.

- S-Adenosyl-L-methionine + H+ → S-Adenosylmethioninamine + CO2 in the cytoplasm. Adenosylmethionine Decarboxylase (EC 4.1.1.50), no gene assigned.
- L-arginine + H2O → L-citrulline + Ammonium in the cytoplasm. Arginine deiminase (EC 3.5.3.6), encoded by HMPREF5505_RS03745.
- ATP + CO2 + Ammonium ⇌ ADP + Carbamoyl phosphate + 2 H+ in the cytoplasm. Carbamate kinase (EC 2.7.2.2), encoded by HMPREF5505_RS03750.
- ATP + L-glutamate → ADP + L-Glutamate 5-phosphate in the cytoplasm. glutamate 5-kinase (EC 2.7.2.11), encoded by HMPREF5505_RS08945.
- L-Glutamate 5-phosphate + H+ + NADPH ⇌ L-Glutamate 5-semialdehyde + NADP+ + phosphate in the cytoplasm. Glutamate-5-semialdehyde dehydrogenase, reversible (EC 1.2.1.41), encoded by HMPREF5505_RS08940.
- 5-Methylthioadenosine + H2O → 5-Methylthio-D-ribose + Adenine in the cytoplasm. methylthioadenosine nucleosidase (EC 3.2.2.16), encoded by HMPREF5505_RS08595 and HMPREF5505_RS08595.

Subsystem: Arginine and proline metabolism